Organism: Terribacillus halophilus. Proteins placed by automatic annotation (unreviewed entries).

Member: molybdopterin molybdotransferase (EC 2.10.1.1). Genes: SAMN05421663_108157 (A0A1G6TFA7)
  adenylyl-molybdopterin + molybdate = Mo-molybdopterin + AMP + H(+) [RHEA:35047]
Member: GTP 3',8-cyclase (EC 4.1.99.22). Genes: moaA (SAMN05421663_108155, A0A1G6TGX4)
  GTP + AH2 + S-adenosyl-L-methionine = (8S)-3',8-cyclo-7,8-dihydroguanosine 5'-triphosphate + 5'-deoxyadenosine + L-methionine + A + H(+) [RHEA:49576]
Member: cyclic pyranopterin monophosphate synthase (EC 4.6.1.17). Genes: moaC (SAMN05421663_108166, A0A1G6TGI0)
  (8S)-3',8-cyclo-7,8-dihydroguanosine 5'-triphosphate = cyclic pyranopterin phosphate + diphosphate [RHEA:49580]
Other members. Genes: SAMN05421663_108163 (A0A1G6TG65)

Pathway: molybdopterin biosynthesis (cofactor biosynthesis) in Terribacillus halophilus.
